Lipopolysaccharide biosynthesis - Actinobacillus succinogenes
KEGG pathway asu00540
Organism: Actinobacillus succinogenes (Prokaryotes > Bacteria > other Gammaproteobacteria > Actinobacillus)
Projected from a reference pathway through KEGG orthologs, so not all of it need apply to this organism.
Class: Metabolism > Glycan biosynthesis and metabolism

## KDO2-lipid A biosynthesis, Raetz pathway, LpxL-LpxM type (module M00060, complete in this genome)
1) UDP-N-acetyl-alpha-D-glucosamine => UDP-3-O-(3-hydroxytetradecanoyl)-N-acetylglucosamine. (3R)-3-Hydroxytetradecanoyl-[acyl-carrier protein] + UDP-N-acetyl-alpha-D-glucosamine <=> Acyl-carrier protein + UDP-3-O-(3-hydroxytetradecanoyl)-N-acetylglucosamine (R04567, EC 2.3.1.129). Catalysed by UDP-N-acetylglucosamine acyltransferase: Asuc_1894.
2) UDP-3-O-(3-hydroxytetradecanoyl)-N-acetylglucosamine => UDP-3-O-(3-hydroxytetradecanoyl)-D-glucosamine. UDP-3-O-(3-hydroxytetradecanoyl)-N-acetylglucosamine + H2O <=> UDP-3-O-(3-hydroxytetradecanoyl)-D-glucosamine + Acetate (R04587, EC 3.5.1.108). Catalysed by UDP-3-O-[3-hydroxymyristoyl] N-acetylglucosamine deacetylase: Asuc_1926.
3) UDP-3-O-(3-hydroxytetradecanoyl)-D-glucosamine => UDP-2,3-bis(3-hydroxytetradecanoyl)glucosamine. UDP-3-O-(3-hydroxytetradecanoyl)-D-glucosamine + (3R)-3-Hydroxytetradecanoyl-[acyl-carrier protein] <=> UDP-2,3-bis(3-hydroxytetradecanoyl)glucosamine + Acyl-carrier protein (R04550, EC 2.3.1.191). Catalysed by UDP-3-O-[3-hydroxymyristoyl] glucosamine N-acyltransferase: Asuc_1962.
4) UDP-2,3-bis(3-hydroxytetradecanoyl)glucosamine => Lipid X. UDP-2,3-bis(3-hydroxytetradecanoyl)glucosamine + H2O <=> UMP + Lipid X (R04549, EC 3.6.1.54). Catalysed by UDP-2,3-diacylglucosamine hydrolase: Asuc_2070.
5) UDP-2,3-bis(3-hydroxytetradecanoyl)glucosamine + Lipid X => Lipid A disaccharide. UDP-2,3-bis(3-hydroxytetradecanoyl)glucosamine + Lipid X <=> UDP + Lipid A disaccharide (R04606, EC 2.4.1.182). Catalysed by lipid-A-disaccharide synthase: Asuc_1893.
6) Lipid A disaccharide => 2,3,2'3'-Tetrakis(3-hydroxytetradecanoyl)-D-glucosaminyl-1,6-beta-D-glucosamine 1,4'-bisphosphate. ATP + Lipid A disaccharide <=> ADP + 2,3,2'3'-Tetrakis(3-hydroxytetradecanoyl)-D-glucosaminyl-1,6-beta-D-glucosamine 1,4'-bisphosphate (R04657, EC 2.7.1.130). Catalysed by tetraacyldisaccharide 4'-kinase: Asuc_1727.
7) 2,3,2'3'-Tetrakis(3-hydroxytetradecanoyl)-D-glucosaminyl-1,6-beta-D-glucosamine 1,4'-bisphosphate => 3-Deoxy-D-manno-octulosonyl-lipid IV(A). 2,3,2'3'-Tetrakis(3-hydroxytetradecanoyl)-D-glucosaminyl-1,6-beta-D-glucosamine 1,4'-bisphosphate + CMP-3-deoxy-D-manno-octulosonate <=> 3-Deoxy-D-manno-octulosonyl-lipid IV(A) + CMP (R04658, EC 2.4.99.12). Catalysed by 3-deoxy-D-manno-octulosonic-acid transferase: Asuc_0676.
8) 3-Deoxy-D-manno-octulosonyl-lipid IV(A) => KDO2-lipid IVA. 3-Deoxy-D-manno-octulosonyl-lipid IV(A) + CMP-3-deoxy-D-manno-octulosonate <=> KDO2-lipid IVA + CMP (R05074, EC 2.4.99.13). Catalysed by 3-deoxy-D-manno-octulosonic-acid transferase: Asuc_0676.
9) KDO2-lipid IVA => Lauroyl-KDO2-lipid IV(A). Dodecanoyl-[acyl-carrier protein] + KDO2-lipid IVA <=> Lauroyl-KDO2-lipid IV(A) + Acyl-carrier protein (R05146, EC 2.3.1.241). Catalysed by Kdo2-lipid IVA lauroyltransferase/acyltransferase: Asuc_1342.
10) Lauroyl-KDO2-lipid IV(A) => KDO2-lipid A. Tetradecanoyl-[acp] + Lauroyl-KDO2-lipid IV(A) <=> KDO2-lipid A + Acyl-carrier protein (R05075, EC 2.3.1.243). Catalysed by lauroyl-Kdo2-lipid IVA myristoyltransferase: Asuc_0969.

## Further reactions
3-Deoxy-D-manno-octulosonyl-lipid IV(A) => 4-O-Phospho-alpha-Kdo-(2->6)-lipid IVA. 3-Deoxy-D-manno-octulosonyl-lipid IV(A) + ATP <=> 4-O-Phospho-alpha-Kdo-(2->6)-lipid IVA + ADP (R09767, EC 2.7.1.166). Catalysed by 3-deoxy-D-manno-octulosonic acid kinase: Asuc_1985.
(9Z)-Hexadec-9-enoyl-KDO2-lipid IV(A) => Palmitoleoyl-myristoyl-KDO2-lipid A. Tetradecanoyl-[acp] + (9Z)-Hexadec-9-enoyl-KDO2-lipid IV(A) <=> Palmitoleoyl-myristoyl-KDO2-lipid A + Acyl-carrier protein (R12197, EC 2.3.1.243). Catalysed by lauroyl-Kdo2-lipid IVA myristoyltransferase: Asuc_0969.
D-Arabinose 5-phosphate => 3-Deoxy-D-manno-octulosonate 8-phosphate. 3-Deoxy-D-manno-octulosonate 8-phosphate + Orthophosphate <=> Phosphoenolpyruvate + D-Arabinose 5-phosphate + H2O (R03254, EC 2.5.1.55). Catalysed by 2-dehydro-3-deoxyphosphooctonate aldolase (KDO 8-P synthase): Asuc_1433.
3-Deoxy-D-manno-octulosonate 8-phosphate => 3-Deoxy-D-manno-octulosonate. 3-Deoxy-D-manno-octulosonate 8-phosphate + H2O <=> 3-Deoxy-D-manno-octulosonate + Orthophosphate (R03350, EC 3.1.3.45). Catalysed by 3-deoxy-D-manno-octulosonate 8-phosphate phosphatase (KDO 8-P phosphatase): Asuc_1672.
3-Deoxy-D-manno-octulosonate => CMP-3-deoxy-D-manno-octulosonate. CTP + 3-Deoxy-D-manno-octulosonate <=> Diphosphate + CMP-3-deoxy-D-manno-octulosonate (R03351, EC 2.7.7.38). Catalysed by 3-deoxy-manno-octulosonate cytidylyltransferase (CMP-KDO synthetase): Asuc_1726.
Sedoheptulose 7-phosphate <=> D-glycero-beta-D-manno-Heptose 7-phosphate (R05645, EC 5.3.1.28). Catalysed by D-sedoheptulose 7-phosphate isomerase: Asuc_0532.
D-glycero-beta-D-manno-Heptose 7-phosphate => D-glycero-beta-D-manno-Heptose 1,7-bisphosphate. ATP + D-glycero-beta-D-manno-Heptose 7-phosphate <=> ADP + D-glycero-beta-D-manno-Heptose 1,7-bisphosphate (R05646, EC 2.7.1.167). Catalysed by D-beta-D-heptose 7-phosphate kinase / D-beta-D-heptose 1-phosphate adenosyltransferase: Asuc_1343.
D-glycero-beta-D-manno-Heptose 1,7-bisphosphate => D-glycero-beta-D-manno-Heptose 1-phosphate. D-glycero-beta-D-manno-Heptose 1,7-bisphosphate + H2O <=> D-glycero-beta-D-manno-Heptose 1-phosphate + Orthophosphate (R05647, EC 3.1.3.82). Catalysed by D-glycero-D-manno-heptose 1,7-bisphosphate phosphatase: Asuc_0031.
D-glycero-beta-D-manno-Heptose 1-phosphate => ADP-D-glycero-beta-D-manno-heptose. ATP + D-glycero-beta-D-manno-Heptose 1-phosphate <=> Diphosphate + ADP-D-glycero-beta-D-manno-heptose (R05644, EC 2.7.7.70). Catalysed by D-beta-D-heptose 7-phosphate kinase / D-beta-D-heptose 1-phosphate adenosyltransferase: Asuc_1343.
ADP-D-glycero-beta-D-manno-heptose <=> ADP-L-glycero-beta-D-manno-heptose (R05176, EC 5.1.3.20). Catalysed by ADP-L-glycero-D-manno-heptose 6-epimerase: Asuc_0401.
Sedoheptulose 7-phosphate <=> D-glycero-alpha-D-manno-Heptose 7-phosphate (R09769, EC 5.3.1.28). Catalysed by D-sedoheptulose 7-phosphate isomerase: Asuc_0532.
D-glycero-alpha-D-manno-Heptose 1,7-bisphosphate => D-glycero-alpha-D-manno-Heptose 1-phosphate. D-glycero-alpha-D-manno-Heptose 1,7-bisphosphate + H2O <=> D-glycero-alpha-D-manno-Heptose 1-phosphate + Orthophosphate (R09771, EC 3.1.3.83). Catalysed by D-glycero-D-manno-heptose 1,7-bisphosphate phosphatase: Asuc_0031.
Octadecanoyl-[acyl-carrier protein] + H. pylori KDO2-lipid IVA <=> Stearoyl-KDO2-lipid IVA + Acyl-carrier protein (R12193, EC 2.3.1.-). Catalysed by Kdo2-lipid IVA lauroyltransferase/acyltransferase: Asuc_1342.
D-Arabinose 5-phosphate <=> D-Ribulose 5-phosphate (R01530, EC 5.3.1.13). Catalysed by arabinose-5-phosphate isomerase: Asuc_1671.
3-Deoxy-D-manno-octulosonyl-lipid IV(A) + CMP-3-deoxy-D-manno-octulosonate <=> Di[3-deoxy-D-manno-octulosonyl]-lipid IV(A) + CMP (R06285, EC 2.4.99.13). Catalysed by 3-deoxy-D-manno-octulosonic-acid transferase: Asuc_0676.

## Other genes on the map
Asuc_0573: lipopolysaccharide heptosyltransferase II [K02843; EC 2.4.99.24]
Asuc_0537: O-antigen polymerase [K02847; EC 2.4.99.26]

## Modules complete in this genome
KDO2-lipid A biosynthesis, Raetz pathway, LpxL-LpxM type (M00060)
